Ubiquinone and other terpenoid-quinone biosynthesis - Legionella cardiaca
KEGG pathway lcad00130
Organism: Legionella cardiaca (Prokaryotes > Bacteria > other Gammaproteobacteria > Legionella)
The steps and any description are KEGG's general ones. This genome's genes are matched to them by orthology.
Only part of this genome's gene assignments is listed here.
Class: Metabolism > Metabolism of cofactors and vitamins

Ubiquinone biosynthesis, prokaryotes, chorismate (+ polyprenyl-PP) => ubiquinol (module M00117, partly present)
1. Chorismate <=> 4-Hydroxybenzoate. Reaction R01302.
2. 4-Hydroxybenzoate + all-trans-Polyprenyl diphosphate => 4-Hydroxy-3-polyprenylbenzoate. all-trans-Polyprenyl diphosphate + 4-Hydroxybenzoate <=> 4-Hydroxy-3-polyprenylbenzoate + Diphosphate (R05000, EC 2.5.1.39). Catalysed by 4-hydroxybenzoate polyprenyltransferase: ubiA (PXX05_04905).
3. 4-Hydroxy-3-polyprenylbenzoate => 2-Polyprenylphenol. 2-Polyprenylphenol + CO2 <=> 4-Hydroxy-3-polyprenylbenzoate (R04985, EC 4.1.1.98). Catalysed by 4-hydroxy-3-polyprenylbenzoate decarboxylase: ubiD (PXX05_13945); flavin prenyltransferase: PXX05_03565.
4. 2-Polyprenylphenol => 2-Polyprenyl-6-hydroxyphenol. 2-Polyprenylphenol + NADPH + H+ + Oxygen <=> 2-Polyprenyl-6-hydroxyphenol + NADP+ + H2O (R08768, EC 1.14.13.240). Catalysed by 2-polyprenylphenol 6-hydroxylase: PXX05_13365.
5. 2-Polyprenyl-6-hydroxyphenol => 2-Polyprenyl-6-methoxyphenol. 2-Polyprenyl-6-hydroxyphenol + S-Adenosyl-L-methionine <=> 2-Polyprenyl-6-methoxyphenol + S-Adenosyl-L-homocysteine (R08769, EC 2.1.1.222). Catalysed by 2-polyprenyl-6-hydroxyphenyl methylase / 3-demethylubiquinone-9 3-methyltransferase: ubiG (PXX05_06810).
6. 2-Polyprenyl-6-methoxyphenol => 2-Methoxy-6-all-trans-polyprenyl-1,4-benzoquinol. 2-Polyprenyl-6-methoxyphenol + Oxygen <=> 2-Methoxy-6-all-trans-polyprenyl-1,4-benzoquinol + H2O (R12658, EC 1.14.13.-). Catalysed by 2-octaprenyl-6-methoxyphenol hydroxylase: ubiH (PXX05_13370).
7. 2-Methoxy-6-all-trans-polyprenyl-1,4-benzoquinol => 5-Methoxy-2-methyl-3-(all-trans-polyprenyl)benzene-1,4-diol. S-Adenosyl-L-methionine + 2-Methoxy-6-all-trans-polyprenyl-1,4-benzoquinol <=> S-Adenosyl-L-homocysteine + 5-Methoxy-2-methyl-3-(all-trans-polyprenyl)benzene-1,4-diol (R09737, EC 2.1.1.201). Catalysed by demethylmenaquinone methyltransferase / 2-methoxy-6-polyprenyl-1,4-benzoquinol methylase: ubiE (PXX05_13045).
8. 5-Methoxy-2-methyl-3-(all-trans-polyprenyl)benzene-1,4-diol => 3-Demethylubiquinol. 5-Methoxy-2-methyl-3-(all-trans-polyprenyl)benzene-1,4-diol + Reduced acceptor + Oxygen <=> 3-Demethylubiquinol + Acceptor + H2O (R12067, EC 1.14.99.60). Catalysed by 3-demethoxyubiquinol 3-hydroxylase: coq7 (PXX05_13440).
9. 3-Demethylubiquinol => Ubiquinol. S-Adenosyl-L-methionine + 3-Demethylubiquinol <=> S-Adenosyl-L-homocysteine + Ubiquinol (R12657, EC 2.1.1.64). Catalysed by 2-polyprenyl-6-hydroxyphenyl methylase / 3-demethylubiquinone-9 3-methyltransferase: ubiG.

Further reactions
  Demethylmenaquinol => Menaquinol. Demethylmenaquinol + S-Adenosyl-L-methionine <=> Menaquinol + S-Adenosyl-L-homocysteine (R09736, EC 2.1.1.163). Catalysed by demethylmenaquinone methyltransferase / 2-methoxy-6-polyprenyl-1,4-benzoquinol methylase: ubiE.
  Phylloquinone => Phylloquinol. Phylloquinone + NADH + H+ <=> Phylloquinol + NAD+ (R03816, EC 1.6.5.2). Catalysed by NAD(P)H dehydrogenase (quinone): wrbA (PXX05_00580), wrbA (PXX05_13545).
  Links 2-Polyprenyl-3-methyl-6-methoxy-1,4-benzoquinone and 2-Polyprenyl-3-methyl-5-hydroxy-6-methoxy-1,4-benzoquinone. 2-Polyprenyl-3-methyl-6-methoxy-1,4-benzoquinone + Reduced acceptor + Oxygen <=> 2-Polyprenyl-3-methyl-5-hydroxy-6-methoxy-1,4-benzoquinone + Acceptor + H2O (R08775, EC 1.14.13.-). Catalysed by 3-demethoxyubiquinol 3-hydroxylase: coq7.
  Menaquinone => Menaquinol. Menaquinone + H+ + NADH <=> Menaquinol + NAD+ (R02964, EC 1.6.5.2). Catalysed by NAD(P)H dehydrogenase (quinone): wrbA.
  3-(4-Hydroxyphenyl)pyruvate => Homogentisate. 3-(4-Hydroxyphenyl)pyruvate + Oxygen <=> Homogentisate + CO2 (R02521, EC 1.13.11.27). Catalysed by 4-hydroxyphenylpyruvate dioxygenase: hppD (PXX05_08645).
  2-Polyprenyl-6-methoxyphenol + Oxygen <=> 2-Polyprenyl-6-methoxy-1,4-benzoquinone + H2O (R08773, EC 1.14.13.-). Catalysed by 2-octaprenyl-6-methoxyphenol hydroxylase: ubiH.
  2-Polyprenyl-6-methoxy-1,4-benzoquinone + S-Adenosyl-L-methionine <=> 2-Polyprenyl-3-methyl-6-methoxy-1,4-benzoquinone + S-Adenosyl-L-homocysteine (R08774). Catalysed by demethylmenaquinone methyltransferase / 2-methoxy-6-polyprenyl-1,4-benzoquinol methylase: ubiE.
